DNA damage response > homologous recombination repair (HR) > DNA resection MRE11-RAD50-NBS1 (MRN) complex > component NBS1
Oryza sativa ssp. indica, MapMan bin assignment (PLAZA 5.0)

Identifier: 14.3.3.3
Parent bin: DNA damage response > homologous recombination repair (HR) > DNA resection MRE11-RAD50-NBS1 (MRN) complex

Genes assigned to this bin (1):
- OsR498G1018946300.01
